Cell wall organisation > hemicellulose > heteromannan > biosynthesis > mannan synthase activities > mannan synthase (CSLD)
Selaginella moellendorffii, MapMan bin assignment (PLAZA 5.0)

Identifier: 21.2.3.1.1.2
Parent bin: Cell wall organisation > hemicellulose > heteromannan > biosynthesis > mannan synthase activities

Genes assigned to this bin (3):
- SMO347G0517
- SMO351G0266
- SMO356G0185
